C5-Branched dibasic acid metabolism - Mycobacterium branderi
KEGG pathway mbrd00660
Organism: Mycobacterium branderi (Prokaryotes > Bacteria > Actinomycetota > Mycobacterium)
Genes are placed on KEGG's reference pathway by orthology. The organism may not use every step.
Class: Metabolism > Carbohydrate metabolism

## Isoleucine biosynthesis, pyruvate => 2-oxobutanoate (module M00535, partly present)
(1) Pyruvate => (R)-2-Methylmalate. Reaction R07399. No gene is listed for this step.
(2) (R)-2-Methylmalate <=> 2-Methylmaleate. (R)-2-Methylmalate <=> 2-Methylmaleate + H2O (R03896, EC 4.2.1.35). Catalysed by 3-isopropylmalate/(R)-2-methylmalate dehydratase large subunit: leuC (MBRA_48380); 3-isopropylmalate/(R)-2-methylmalate dehydratase small subunit: leuD (MBRA_48370).
(3) 2-Methylmaleate <=> D-erythro-3-Methylmalate. 2-Methylmaleate + H2O <=> D-erythro-3-Methylmalate (R03898, EC 4.2.1.35). Catalysed by 3-isopropylmalate/(R)-2-methylmalate dehydratase large subunit: leuC; 3-isopropylmalate/(R)-2-methylmalate dehydratase small subunit: leuD.
(4) D-erythro-3-Methylmalate <=> 2-Oxobutanoate. 2-Oxobutanoate + CO2 + NADH + H+ <=> D-erythro-3-Methylmalate + NAD+ (R00994, EC 1.1.1.85). Catalysed by 3-isopropylmalate dehydrogenase: leuB (MBRA_48470).

## Further reactions
- Pyruvate => (S)-2-Acetolactate. (S)-2-Acetolactate + CO2 <=> 2 Pyruvate (R00226, EC 2.2.1.6). Catalysed by acetolactate synthase I/II/III large subunit: ilvB1 (MBRA_48530), MBRA_55630, MBRA_02260, MBRA_05880, MBRA_12720, MBRA_14710, ilvX (MBRA_20580); acetolactate synthase I/III small subunit: ilvH (MBRA_48520).
- Itaconate <=> Itaconyl-CoA. ATP + Itaconate + CoA <=> ADP + Orthophosphate + Itaconyl-CoA (R02404, EC 6.2.1.5). Catalysed by succinyl-CoA synthetase alpha subunit: sucD (MBRA_25520); succinyl-CoA synthetase beta subunit: sucC (MBRA_25510).
- Itaconyl-CoA <=> Itaconate. Succinyl-CoA + Itaconate <=> Succinate + Itaconyl-CoA (R02407, EC 2.8.3.-). Catalysed by itaconate CoA-transferase: MBRA_56850, MBRA_23580.
- (S)-2-Methylmalate <=> (3S)-Citramalyl-CoA. Succinyl-CoA + (S)-2-Methylmalate <=> Succinate + (3S)-Citramalyl-CoA (R03154, EC 2.8.3.22). Catalysed by itaconate CoA-transferase: MBRA_56850, MBRA_23580.
